Pathway: beta-Alanine metabolism - Hydrogenibacillus sp. N12
KEGG pathway hyi00410
Organism: Hydrogenibacillus sp. N12 (Prokaryotes > Bacteria > Bacilli > Hydrogenibacillus)
The steps and any description are KEGG's general ones. This genome's genes are matched to them by orthology.
Class: Metabolism > Metabolism of other amino acids

[Reactions]
Propenoyl-CoA <=> 3-Hydroxypropionyl-CoA. 3-Hydroxypropionyl-CoA <=> Propenoyl-CoA + H2O (R03045, EC 4.2.1.17). Catalysed by enoyl-CoA hydratase: K2M58_06265.
3-Oxopropanoate => Acetyl-CoA. 3-Oxopropanoate + CoA + NAD+ <=> Acetyl-CoA + CO2 + NADH + H+ (R00705, EC 1.2.1.18, 1.2.1.27). Catalysed by malonate-semialdehyde dehydrogenase (acetylating) / methylmalonate-semialdehyde dehydrogenase: K2M58_09675.
3-Oxopropanoate => Acetyl-CoA. 3-Oxopropanoate + CoA + NADP+ <=> Acetyl-CoA + CO2 + NADPH + H+ (R00706, EC 1.2.1.18). Catalysed by malonate-semialdehyde dehydrogenase (acetylating) / methylmalonate-semialdehyde dehydrogenase: K2M58_09675.
beta-Alanine <=> 3-Oxopropanoate. beta-Alanine + 2-Oxoglutarate <=> 3-Oxopropanoate + L-Glutamate (R00908, EC 2.6.1.19). Catalysed by 4-aminobutyrate aminotransferase: K2M58_03905.
beta-Alanine => Pantothenate. ATP + (R)-Pantoate + beta-Alanine <=> AMP + Diphosphate + Pantothenate (R02473, EC 6.3.2.1). Catalysed by pantoate--beta-alanine ligase: panC (K2M58_07125).
L-Aspartate => beta-Alanine. L-Aspartate <=> beta-Alanine + CO2 (R00489, EC 4.1.1.11). Catalysed by aspartate 1-decarboxylase: K2M58_07120.
3-Ureidopropionate <=> beta-Alanine. 3-Ureidopropionate + H2O <=> beta-Alanine + CO2 + Ammonia (R00905, EC 3.5.1.6). Catalysed by beta-ureidopropionase / N-carbamoyl-L-amino-acid hydrolase: K2M58_11630.
3-Aminopropanal => beta-Alanine. 3-Aminopropanal + NAD+ + H2O <=> beta-Alanine + NADH + H+ (R00904, EC 1.2.1.3). Catalysed by aldehyde dehydrogenase (NAD+): K2M58_06285.
4-Aminobutyraldehyde => 4-Aminobutanoate. 4-Aminobutyraldehyde + NAD+ + H2O <=> 4-Aminobutanoate + NADH + H+ (R02549, EC 1.2.1.3). Catalysed by aldehyde dehydrogenase (NAD+): K2M58_06285.
